Organism: Talaromyces islandicus. Proteins placed by automatic annotation (unreviewed entries).

Sub-pathway: D-glyceraldehyde 3-phosphate and acetaldehyde from 2-deoxy-alpha-D-ribose 1-phosphate
Step 2 of 2: deoxyribose-phosphate aldolase (EC 4.1.2.4). Genes: PISL3812_00266 (A0A0U1LIU4), PISL3812_06428 (A0A0U1M211)
  2-deoxy-D-ribose 5-phosphate = D-glyceraldehyde 3-phosphate + acetaldehyde [RHEA:12821]

Pathway: 2-deoxy-D-ribose 1-phosphate degradation (carbohydrate degradation) in Talaromyces islandicus.
